SYT13: predicted functional interactions
Reactome functional interaction network. Organism: Homo sapiens.

SYT13 has a predicted functional interaction (classifier score) with DOC2A (0.93), DOC2B (0.89), RPH3AL (0.89), SYT10 (0.89), SYT11 (0.93), SYT12 (0.92), SYT17 (0.93), SYT2 (0.89), SYT5 (0.92), SYT8 (0.91), SYT9 (0.93).